# Carbohydrate metabolism > oligosaccharide metabolism

Organism: Beta vulgaris subsp. vulgaris
Source: MapMan bin assignment (MapMan store resource 534)

Carbohydrate metabolism > oligosaccharide metabolism > galactinol synthase (3):
- bv4_079980_rfmk
- bv5_122490_gtzu
- bv4_080000_ugrr

Carbohydrate metabolism > oligosaccharide metabolism > galactinol-sucrose galactosyltransferase (2):
bv8_193750_qhjs, bv4_091140_xstd

Carbohydrate metabolism > oligosaccharide metabolism > raffinose synthase (2):
bv1_011340_dsoj, bv5_117710_utfk

Carbohydrate metabolism > oligosaccharide metabolism > stachyose synthase (2):
bv5_122070_xnut, bv5_122080_zdrp

Carbohydrate metabolism > oligosaccharide metabolism > alkaline alpha-galactosidase (SIP2) (1):
bv_006460_trdy

Carbohydrate metabolism > oligosaccharide metabolism > alpha-galactosidase (AGAL) (3):
bv2_034660_tset, bv2_034670_ffcc, bv2_042760_exzr

Identifier: 3.4
Parent bin: Carbohydrate metabolism
Child terms with annotated genes: Carbohydrate metabolism > oligosaccharide metabolism > galactinol synthase (3); Carbohydrate metabolism > oligosaccharide metabolism > galactinol-sucrose galactosyltransferase (2); Carbohydrate metabolism > oligosaccharide metabolism > raffinose synthase (2); Carbohydrate metabolism > oligosaccharide metabolism > stachyose synthase (2); Carbohydrate metabolism > oligosaccharide metabolism > alkaline alpha-galactosidase (SIP2) (1); Carbohydrate metabolism > oligosaccharide metabolism > alpha-galactosidase (AGAL) (3)
